Pathway: Starch and sucrose metabolism - Dokdonia donghaensis
KEGG pathway ddo00500
Organism: Dokdonia donghaensis (Prokaryotes > Bacteria > Bacteroidota > Dokdonia)
Genes are placed on KEGG's reference pathway by orthology. The organism may not use every step.
Class: Metabolism > Carbohydrate metabolism

Glycogen biosynthesis, glucose-1P => glycogen/starch (module M00854, complete in this genome)
1) D-Glucose 1-phosphate => UDP-glucose. Reaction R00289. No gene is listed for this step.
2) UDP-glucose => Amylose. UDP-glucose + Amylose <=> UDP + Amylose (R00292, EC 2.4.1.11). Catalysed by glycogen synthase: I597_1529.
3) From the substrate of step 1: D-Glucose 1-phosphate => ADP-glucose. ATP + D-Glucose 1-phosphate <=> Diphosphate + ADP-glucose (R00948, EC 2.7.7.27). Catalysed by glucose-1-phosphate adenylyltransferase: glgC (I597_2626).
4) ADP-glucose => Amylose. ADP-glucose + Amylose <=> ADP + Amylose (R02421, EC 2.4.1.21). Catalysed by starch synthase: glgA_1 (I597_0404), glgA_2 (I597_2627).
5) Amylose <=> Starch (R02110, EC 2.4.1.18). Catalysed by 1,4-alpha-glucan branching enzyme: glgB (I597_2625).

Further reactions
  D-Glucose 1-phosphate <=> D-Glucose 6-phosphate (R08639, EC 5.4.2.2). Catalysed by phosphoglucomutase: pgcA (I597_2419).
  alpha,alpha-Trehalose => D-Glucose. alpha,alpha-Trehalose + H2O <=> 2 D-Glucose (R00010, EC 3.2.1.28). Catalysed by alpha,alpha-trehalase: treF (I597_1056).
  beta-D-Glucose 1-phosphate <=> D-Glucose 6-phosphate (R11310, EC 5.4.2.6). Catalysed by beta-phosphoglucomutase: yvdM (I597_0923).
  D-Glucose 6-phosphate <=> D-Fructose 6-phosphate (R00771, EC 5.3.1.9). Catalysed by glucose-6-phosphate isomerase: pgi (I597_0347).
  Cellulose => Cellodextrin. Cellulose + H2O <=> Cellulose + Cellodextrin (R11307, EC 3.2.1.4). Catalysed by endoglucanase: engD (I597_0070).
  Cellodextrin <=> Cellobiose (R11308, EC 3.2.1.4). Catalysed by endoglucanase: engD.
  Starch <=> Dextrin + Maltose (R02112, EC 3.2.1.1). Catalysed by alpha-amylase: malS (I597_1637).
  Maltose => D-Glucose. Maltose + H2O <=> 2 D-Glucose (R00028, EC 3.2.1.20). Catalysed by alpha-glucosidase: yicI (I597_2624).
  Maltose => D-Glucose + beta-D-Glucose 1-phosphate. Maltose + Orthophosphate <=> D-Glucose + beta-D-Glucose 1-phosphate (R01555, EC 2.4.1.8). Catalysed by maltose phosphorylase: malP (I597_0924).
  Dextrin => D-Glucose. Dextrin + H2O <=> D-Glucose + Dextrin (R01791, EC 3.2.1.10). Catalysed by oligo-1,6-glucosidase: malL (I597_2272).
  Maltodextrin => Maltose. Maltodextrin + H2O <=> Maltose (R11262, EC 3.2.1.1). Catalysed by alpha-amylase: malS.
  Sucrose => D-Glucose + D-Fructose. Sucrose + H2O <=> D-Fructose + D-Glucose (R00801, EC 3.2.1.10, 3.2.1.20). Catalysed by oligo-1,6-glucosidase: malL; alpha-glucosidase: yicI.
  D-Fructose => D-Fructose 6-phosphate. ATP + D-Fructose <=> ADP + D-Fructose 6-phosphate (R00760, EC 2.7.1.4). Catalysed by fructokinase: kdgK_2 (I597_0919), kdgK_3 (I597_1057).
  Isomaltose => D-Glucose. Isomaltose + H2O <=> alpha-D-Glucose + D-Glucose (R01718, EC 3.2.1.10). Catalysed by oligo-1,6-glucosidase: malL.

Modules complete in this genome
  Glycogen biosynthesis, glucose-1P => glycogen/starch (M00854)
